L-threonine biosynthesis in Megasphaera geminata F0357

Class: Amino-acid biosynthesis. Proteins placed by automatic annotation (unreviewed entries).

Sub-pathway: L-threonine from L-aspartate
Step 1 of 5: aspartate kinase (EC 2.7.2.4). Genes: HMPREF0080_00965 (G9YH40)
  L-aspartate + ATP = 4-phospho-L-aspartate + ADP [RHEA:23776]
Step 2 of 5: aspartate-semialdehyde dehydrogenase (EC 1.2.1.11). Genes: asd (HMPREF0080_02095, G9YK85)
  L-aspartate 4-semialdehyde + phosphate + NADP(+) = 4-phospho-L-aspartate + NADPH + H(+) [RHEA:24284]
Step 3 of 5: homoserine dehydrogenase (EC 1.1.1.3). Genes: HMPREF0080_01402 (G9YIB2)
  L-homoserine + NADP(+) = L-aspartate 4-semialdehyde + NADPH + H(+) [RHEA:15761]
Step 4 of 5: homoserine kinase (EC 2.7.1.39). Genes: thrB (HMPREF0080_01403, G9YIB3)
  L-homoserine + ATP = O-phospho-L-homoserine + ADP + H(+) [RHEA:13985]
